Murein Biosynthesis in Pseudothermotoga hypogea DSM 11164 NBRC 106472
Subsystem of EMBL GEMs Pseudothermotoga hypogea DSM 11164 NBRC 106472, a genome-scale metabolic model of Pseudothermotoga hypogea DSM 11164 NBRC 106472. It holds 3 reactions and 3 genes.
The model file names no subsystems; reactions are grouped by the subsystem or pathway that their identifiers have in BiGG, VMH, KEGG or MetaCyc, so a group may be only a fragment of its pathway.

1. Murein polymerizing transglycosylase
   2 Undecaprenyl-diphospho-N-acetylmuramoyl-(N-acetylglucosamine)-L-ala-D-glu-meso-2,6-diaminopimeloyl-D-ala-D-ala [cytosol] → 2 H+ [cytosol] + 2 Undecaprenyl diphosphate [cytosol] + Two linked disacharide pentapeptide murein units (uncrosslinked, middle of chain) [periplasm]
   Genes: WP_031505007.1 or WP_051368762.1

2. Murein crosslinking transpeptidase 1B:(A2pm->A2pm) (periplasm)
   Two linked disacharide pentapeptide murein units (uncrosslinked, middle of chain) → D-Alanyl-D-alanine + Two disacharide linked murein units, pentapeptide corsslinked tripeptide (A2pm->A2pm) (middle of chain)  (periplasm)
   Genes: WP_031505007.1 or WP_081708875.1

3. Murein L,D-carboxypeptidase (murein5px3p) (periplasm), EC 3.4.17.13
   H2O + Two disacharide linked murein units, pentapeptide corsslinked tripeptide (A2pm->A2pm) (middle of chain) → D-Alanyl-D-alanine + Two disacharide linked murein units, tripeptide crosslinked tripeptide (A2pm->A2pm) (middle of chain)  (periplasm)

Genes: WP_031505007.1, WP_081708875.1, WP_051368762.1